Organism: Oryza alta
Source: MapMan bin assignment (PLAZA 5.0)

Genes assigned to this bin (23):
GWHGAZTO098958, GWHGAZTO061975, GWHGAZTO057513, GWHGAZTO035162, GWHGAZTO058278, GWHGAZTO005974, GWHGAZTO052550, GWHGAZTO004362, GWHGAZTO009683, GWHGAZTO036147, GWHGAZTO069308, GWHGAZTO043824, GWHGAZTO017625, GWHGAZTO084089, GWHGAZTO030858, GWHGAZTO085080, GWHGAZTO056704, GWHGAZTO071940, GWHGAZTO020303, GWHGAZTO061976, GWHGAZTO091383, GWHGAZTO005176, GWHGAZTO080536

MapMan bin: Multi-process regulation > Rop-GTPase regulatory system > RopGEF guanine nucleotide exchange factor activities > exchange factor (PRONE)
Identifier: 27.4.3.1
Parent bin: Multi-process regulation > Rop-GTPase regulatory system > RopGEF guanine nucleotide exchange factor activities
